L-serine biosynthesis in Legionella septentrionalis

Class: Amino-acid biosynthesis. Proteins placed by automatic annotation (unreviewed entries).

Sub-pathway: L-serine from 3-phospho-D-glycerate
Step 2 of 3: phosphoserine transaminase (EC 2.6.1.52). Genes: serC (EKM59_02810, A0A3S0X192)
  O-phospho-L-serine + 2-oxoglutarate = 3-phosphooxypyruvate + L-glutamate [RHEA:14329]
  4-(phosphooxy)-L-threonine + 2-oxoglutarate = (R)-3-hydroxy-2-oxo-4-phosphooxybutanoate + L-glutamate [RHEA:16573]
